# Exopolysaccharide biosynthesis - Shewanella loihica
KEGG pathway slo00543
Organism: Shewanella loihica (Prokaryotes > Bacteria > other Gammaproteobacteria > Shewanella)
Derived from the reference map by orthology, which does not show that the pathway is active here.
Class: Metabolism > Glycan biosynthesis and metabolism

Extracellular polysaccharides or exopolysaccharides (EPS) are diverse macromolecules synthesized by microorganisms and secreted into the surrounding environment. Major parts of biofilms for bacterial communities are formed by exopolysaccharides, such as colonic acid, alginate, Psl polysaccharide, poly-N-acetyl-glucosamine and vibrio polysaccharide. Other examples of EPSs include amylovoran and stewartan in plant-pathogenic bacteria, as well as industrially used xanthan.

## Genes
  Shew_1416: undecaprenyl-phosphate alpha-N-acetylglucosaminyl 1-phosphatetransferase [K02851; EC 2.7.8.33, 2.7.8.35]
  Shew_1417: undecaprenyl-phosphate alpha-N-acetylglucosaminyl 1-phosphatetransferase [K02851; EC 2.7.8.33, 2.7.8.35]
  Shew_2319: serine O-acetyltransferase [K00640; EC 2.3.1.30]
